Gut microbiome atlas model msp_0505: Glyoxylate and dicarboxylate metabolism
Organism: unclassified Oscillibacter (metagenomic species pangenome msp_0505)
8 reactions.
The model file names no subsystems; reactions are grouped by the subsystem or pathway that their identifiers have in BiGG, VMH, KEGG or MetaCyc, so a group may be only a fragment of its pathway.

- 4-Hydroxy-2-oxoglutarate → Pyruvate + Glyoxalate in the cytosol. 4-Hydroxy-2-oxoglutarate glyoxylate-lyase (EC 4.1.3.16, 4.1.1.3, 4.1.2.14), no gene assigned.
- NADPH + Glyoxalate + H+ → NADP + Glycolate in the cytosol. Glycolate:NADP+ oxidoreductase (EC 1.1.1.79, 1.1.1.26), no gene assigned.
- O2 + Glycolate → H2O2 + Glyoxalate in the cytosol. (S)-2-Hydroxy-acid:oxygen 2-oxidoreductase (EC 1.1.3.15), no gene assigned.
- NADH + Glyoxalate + H+ → NAD + Glycolate in the cytosol. Glycolate:NAD+ oxidoreductase (EC 1.1.1.26, 1.1.1.29), no gene assigned.
- NAD + Formate → NADH + CO2 in the cytosol. Formate:NAD+ oxidoreductase (EC 1.2.1.2), no gene assigned.
- H2O + NAD + Glycolaldehyde → NADH + 2 H+ + Glycolate in the cytosol. glycolaldehyde:NAD+ oxidoreductase (EC 1.2.1.21), no gene assigned.
- H2O + 2-Phosphoglycolate → Phosphate + H+ + Glycolate in the cytosol. 2-Phosphoglycolate phosphohydrolase (EC 3.1.3.18), no gene assigned.
- 2-Oxoglutarate + L-Glutamine + 2 H+ + 2 Reducedferredoxin → 2 L-Glutamate + 2 Oxidizedferredoxin in the cytosol. L-Glutamate:ferredoxin oxidoreductase (transaminating) (EC 1.4.7.1), no gene assigned.